AGORA2 Bacteroides clarus ERR2221286: Inositol phosphate metabolism
Organism: Bacteroides clarus ERR2221286
4 reactions and 3 genes.

reaction | equation | compartment | EC | gene rule | PMID
MI1PI: Myo-inositol-1-phosphate isomerase | 1D-myo-inositol 1-phosphate(2-) <-> D-Glucose 6-phosphate | cytosol | 5.5.1.4 | ERR2221286.contigs.RAST.CDS.67 | -
MI1PP: Myo-Inositol 1-Phosphatase | Water + 1D-myo-inositol 1-phosphate(2-) -> myo-inositol + hydrogenphosphate | cytosol | 3.1.3.25 | ERR2221286.contigs.RAST.CDS.3273 or ERR2221286.contigs.RAST.CDS.1160 | -
MI3PP: Myo-Inositol 3-Phosphatase | Water + 1D-myo-inositol 3-phosphate(2-) -> myo-inositol + hydrogenphosphate | cytosol | 3.1.3.25 | ERR2221286.contigs.RAST.CDS.3273 or ERR2221286.contigs.RAST.CDS.1160 | -
MI4PP: Myo-Inositol 4-Phosphatase | Water + 1D-myo-inositol 4-phosphate(2-) -> myo-inositol + hydrogenphosphate | cytosol | 3.1.3.25 | ERR2221286.contigs.RAST.CDS.1160 or ERR2221286.contigs.RAST.CDS.3273 | -

Genes: ERR2221286.contigs.RAST.CDS.67, ERR2221286.contigs.RAST.CDS.3273, ERR2221286.contigs.RAST.CDS.1160